Organism: Streptomyces lasalocidi. Proteins placed by automatic annotation (unreviewed entries).

Sub-pathway: D-glyceraldehyde 3-phosphate and beta-D-fructose 6-phosphate from D-ribose 5-phosphate and D-xylulose 5-phosphate (non-oxidative stage)
Step 2 of 3: transaldolase (EC 2.2.1.2). Genes: tal (E4U91_08690, A0A4U5WEC9), tal (E4U91_30225, A0A4U5WSY8)
  D-sedoheptulose 7-phosphate + D-glyceraldehyde 3-phosphate = D-erythrose 4-phosphate + beta-D-fructose 6-phosphate [RHEA:17053]

Sub-pathway: D-ribulose 5-phosphate from D-glucose 6-phosphate (oxidative stage)
Step 1 of 3: glucose-6-phosphate dehydrogenase (NADP(+)) (EC 1.1.1.49); glucose-6-phosphate dehydrogenase [NAD(P)(+)] (EC 1.1.1.363). Genes: zwf (E4U91_08695, A0A4U5WEC6), zwf (E4U91_30220, A0A4U5WNU3)
  D-glucose 6-phosphate + NADP(+) = 6-phospho-D-glucono-1,5-lactone + NADPH + H(+) [RHEA:15841]
Step 2 of 3: 6-phosphogluconolactonase (EC 3.1.1.31). Genes: pgl (E4U91_08705, A0A4U5WEE6)
  6-phospho-D-glucono-1,5-lactone + H2O = 6-phospho-D-gluconate + H(+) [RHEA:12556]
Step 3 of 3: phosphogluconate dehydrogenase (NADP(+)-dependent, decarboxylating) (EC 1.1.1.44). Genes: gndA (E4U91_31470, A0A4U5WPD6)
  6-phospho-D-gluconate + NADP(+) = D-ribulose 5-phosphate + CO2 + NADPH [RHEA:10116]

Pathway: pentose phosphate pathway (carbohydrate degradation) in Streptomyces lasalocidi.
